Pyridoxine 5'-phosphate biosynthesis in Thermosulfurimonas marina

Class: Cofactor biosynthesis. Proteins placed by automatic annotation (unreviewed entries).

Sub-pathway: pyridoxine 5'-phosphate from D-erythrose 4-phosphate
Step 4 of 5: 4-hydroxythreonine-4-phosphate dehydrogenase (EC 1.1.1.262). Genes: pdxA (FVE67_03535, A0A6H1WRZ3)
  4-(phosphooxy)-L-threonine + NAD(+) = 3-amino-2-oxopropyl phosphate + CO2 + NADH [RHEA:32275]
Step 5 of 5: pyridoxine 5'-phosphate synthase (EC 2.6.99.2). Genes: ybeY (FVE67_08010, A0A6H1WU59)
  3-amino-2-oxopropyl phosphate + 1-deoxy-D-xylulose 5-phosphate = pyridoxine 5'-phosphate + phosphate + 2 H2O + H(+) [RHEA:15265]
